Glycine, serine, alanine, and threonine metabolism in Campylobacter coli YH501
Subsystem of AGORA2 Campylobacter coli YH501, a genome-scale metabolic model of Campylobacter coli YH501, version 2.01. It holds 11 reactions and 11 genes.

- L-aspartate + ATP -> 4-Phospho-L-aspartate + ADP in the cytosol. aspartate kinase, irreversible, encoded by Campylobacter_coli_YH501__.RAST.CDS.503.
- L-Aspartate 4-semialdehyde + NADP+ + phosphate <-> 4-Phospho-L-aspartate + H+ + NADPH in the cytosol. aspartate-semialdehyde dehydrogenase (EC 1.2.1.11), encoded by Campylobacter_coli_YH501__.RAST.CDS.782.
- L-homoserine + NAD+ <-> L-Aspartate 4-semialdehyde + H+ + NADH in the cytosol. homoserine dehydrogenase (NADH) (EC 1.1.1.3), encoded by Campylobacter_coli_YH501__.RAST.CDS.1574.
- L-homoserine + NADP+ <-> L-Aspartate 4-semialdehyde + H+ + NADPH in the cytosol. homoserine dehydrogenase (NADPH) (EC 1.1.1.3), encoded by Campylobacter_coli_YH501__.RAST.CDS.1574.
- ATP + L-homoserine -> ADP + H+ + O-phosphonato-L-homoserine(2-) in the cytosol. homoserine kinase (EC 2.7.1.39), encoded by Campylobacter_coli_YH501__.RAST.CDS.1638.
- H2O + O-phosphonato-L-homoserine(2-) -> phosphate + L-threonine in the cytosol. Threonine Synthase (EC 4.2.3.1), encoded by Campylobacter_coli_YH501__.RAST.CDS.987.
- L-threonine -> 2-Oxobutanoate + Ammonium in the cytosol. L-Threonine Deaminase (EC 4.3.1.19), encoded by Campylobacter_coli_YH501__.RAST.CDS.973.
- 3-Phospho-D-glycerate + NAD+ <-> 3-phosphonatooxypyruvate(3-) + H+ + NADH in the cytosol. 3-Phospho-D-glycerateNAD+ 2-oxidoreductase (EC 1.1.1.95), encoded by Campylobacter_coli_YH501__.RAST.CDS.880.
- 3-phosphonatooxypyruvate(3-) + L-glutamate -> 2-Oxoglutarate + O-Phospho-L-serine in the cytosol. Phosphoserine Transaminase (EC 2.6.1.52), encoded by Campylobacter_coli_YH501__.RAST.CDS.1431.
- H2O + O-Phospho-L-serine -> phosphate + L-serine in the cytosol. Phosphoserine Phosphatase (L-Serine) (EC 3.1.3.3), encoded by Campylobacter_coli_YH501__.RAST.CDS.1057 or Campylobacter_coli_YH501__.RAST.CDS.1486.
- L-serine + 5,6,7,8-Tetrahydrofolate <-> Glycine + H2O + 5,10-Methylenetetrahydrofolate in the cytosol. Glycine Hydroxymethyltransferase, Reversible (EC 2.1.2.1), encoded by Campylobacter_coli_YH501__.RAST.CDS.1355.